A KEGG organism pathway
Organism: Yarrowia lipolytica (Eukaryotes > Fungi > Ascomycetes > Dipodascomycetes)
Genes are placed on KEGG's reference pathway by orthology. The organism may not use every step.

[Genes]
YALI0F28413g: YALI0F28413p [K03033]
YALI0E19470g: YALI0E19470p [K06693]
YALI0D09977g: YALI0D09977p [K03035]
YALI0D08976g: YALI0D08976p [K03036]
YALI0B22286g: YALI0B22286p [K03037]
YALI0D19910g: YALI0D19910p [K03038]
YALI0E07183g: YALI0E07183p [K03039]
YALI0F26411g: YALI0F26411p [K03030]
YALI0A18612g: YALI0A18612p [K03031]
YALI0C22528g: YALI0C22528p [K10881]
YALI0D03762g: YALI0D03762p [K03029]
YALI0B02860g: YALI0B02860p [K03028]
YALI0F09834g: YALI0F09834p [K03032]
YALI0B09339g: YALI0B09339p [K06691]
YALI0D11418g: YALI0D11418p [K03061]
YALI0F02585g: YALI0F02585p [K03062]
YALI0D17204g: YALI0D17204p [K03066]
YALI0E21868g: YALI0E21868p [K03064]
YALI0D09119g: YALI0D09119p [K03065]
YALI0D11770g: YALI0D11770p [K03063]
YALI0D22520g: YALI0D22520p [K06699]
YALI0C06039g: YALI0C06039p [K02730; EC 3.4.25.1]
YALI0F06314g: YALI0F06314p [K02726; EC 3.4.25.1]
YALI0C19382g: YALI0C19382p [K02728; EC 3.4.25.1]
YALI0B14267g: YALI0B14267p [K02731; EC 3.4.25.1]
YALI0E02794g: YALI0E02794p [K02729; EC 3.4.25.1]
YALI0C17325g: YALI0C17325p [K02725; EC 3.4.25.1]
YALI0F07469g: YALI0F07469p [K02727; EC 3.4.25.1]
YALI0F14861g: YALI0F14861p [K02738; EC 3.4.25.1]
YALI0D14058g: YALI0D14058p [K02739; EC 3.4.25.1]
YALI0F22341g: YALI0F22341p [K02735; EC 3.4.25.1]
YALI0B11374g: YALI0B11374p [K02734; EC 3.4.25.1]
YALI0B15224g: YALI0B15224p [K02737; EC 3.4.25.1]
YALI0D06523g: YALI0D06523p [K02732; EC 3.4.25.1]
YALI0E32505g: YALI0E32505p [K02736; EC 3.4.25.1]
YALI0E13145g: YALI0E13145p [K11599]

This pathway is Proteasome - Yarrowia lipolytica.
KEGG pathway yli03050
Class: Genetic Information Processing > Folding, sorting and degradation
